Pathway: Pyruvate metabolism - Kaistella jeonii
KEGG pathway cjg00620
Organism: Kaistella jeonii (Prokaryotes > Bacteria > Bacteroidota > Kaistella)
The steps and any description are KEGG's general ones. This genome's genes are matched to them by orthology.
Class: Metabolism > Carbohydrate metabolism

[Pyruvate oxidation, pyruvate => acetyl-CoA (module M00307, complete in this genome)]
1) Pyruvate + Thiamin diphosphate => 2-(alpha-Hydroxyethyl)thiamine diphosphate. Pyruvate + Thiamin diphosphate <=> 2-(alpha-Hydroxyethyl)thiamine diphosphate + CO2 (R00014, EC 1.2.4.1). Catalysed by pyruvate dehydrogenase E1 component subunit alpha: acoA (NCTC13459_00743); pyruvate dehydrogenase E1 component subunit beta: bfmBAB_2 (NCTC13459_01149).
2) 2-(alpha-Hydroxyethyl)thiamine diphosphate + Enzyme N6-(lipoyl)lysine <=> [Dihydrolipoyllysine-residue acetyltransferase] S-acetyldihydrolipoyllysine + Thiamin diphosphate (R03270, EC 1.2.4.1). Catalysed by pyruvate dehydrogenase E1 component subunit alpha: acoA; pyruvate dehydrogenase E1 component subunit beta: bfmBAB_2.
3) [Dihydrolipoyllysine-residue acetyltransferase] S-acetyldihydrolipoyllysine <=> Acetyl-CoA + Enzyme N6-(dihydrolipoyl)lysine. Acetyl-CoA + Enzyme N6-(dihydrolipoyl)lysine <=> CoA + [Dihydrolipoyllysine-residue acetyltransferase] S-acetyldihydrolipoyllysine (R02569, EC 2.3.1.12). Catalysed by pyruvate dehydrogenase E2 component (dihydrolipoyllysine-residue acetyltransferase): pdhC_1 (NCTC13459_00742).
- Alternative to steps 1-3: Pyruvate => Acetyl-CoA. Pyruvate + CoA + NAD+ <=> Acetyl-CoA + CO2 + NADH + H+ (R00209, EC 1.2.1.104). Catalysed by pyruvate dehydrogenase E1 component subunit alpha: acoA; pyruvate dehydrogenase E1 component subunit beta: bfmBAB_2; dihydrolipoyl dehydrogenase: lpd (NCTC13459_00459), NCTC13459_00971; pyruvate dehydrogenase E2 component (dihydrolipoyllysine-residue acetyltransferase): pdhC_1.
4) Enzyme N6-(dihydrolipoyl)lysine <=> Enzyme N6-(lipoyl)lysine. Enzyme N6-(dihydrolipoyl)lysine + NAD+ <=> Enzyme N6-(lipoyl)lysine + NADH + H+ (R07618, EC 1.8.1.4). Catalysed by dihydrolipoyl dehydrogenase: lpd, NCTC13459_00971.

[CAM (Crassulacean acid metabolism), dark (module M00168, complete in this genome)]
1) Phosphoenolpyruvate + CO2 => Oxaloacetate. Orthophosphate + Oxaloacetate <=> H2O + Phosphoenolpyruvate + CO2 (R00345, EC 4.1.1.31). Catalysed by phosphoenolpyruvate carboxylase: ppc (NCTC13459_00061).
2) Oxaloacetate <=> (S)-Malate. (S)-Malate + NAD+ <=> Oxaloacetate + NADH + H+ (R00342, EC 1.1.1.37). Catalysed by malate dehydrogenase: mdh (NCTC13459_01374).

[CAM (Crassulacean acid metabolism), light (module M00169, complete in this genome)]
1) (S)-Malate <=> Pyruvate + CO2. (S)-Malate + NADP+ <=> Pyruvate + CO2 + NADPH + H+ (R00216, EC 1.1.1.40). Catalysed by malate dehydrogenase (oxaloacetate-decarboxylating)(NADP+): maeB (NCTC13459_02545).
2) Pyruvate <=> Phosphoenolpyruvate. ATP + Pyruvate + Orthophosphate <=> AMP + Phosphoenolpyruvate + Diphosphate (R00206, EC 2.7.9.1). Catalysed by pyruvate, orthophosphate dikinase: ppdK_1 (NCTC13459_00614).

[Further reactions]
- Acetyl phosphate <=> Acetate. ATP + Acetate <=> ADP + Acetyl phosphate (R00315, EC 2.7.2.1). Catalysed by acetate kinase: ackA (NCTC13459_02945).
- Phosphoenolpyruvate => Pyruvate. ATP + Pyruvate <=> ADP + Phosphoenolpyruvate (R00200, EC 2.7.1.40). Catalysed by pyruvate kinase: pyk (NCTC13459_02475).
- Acetate <=> Acetyl adenylate. ATP + Acetate <=> Diphosphate + Acetyl adenylate (R00316, EC 6.2.1.1). Catalysed by acetyl-CoA synthetase: acsA_1 (NCTC13459_00420).
- Acetyl adenylate <=> Acetyl-CoA. Acetyl adenylate + CoA <=> AMP + Acetyl-CoA (R00236, EC 6.2.1.1). Catalysed by acetyl-CoA synthetase: acsA_1.
- Acetyl-CoA => Acetoacetyl-CoA. 2 Acetyl-CoA <=> CoA + Acetoacetyl-CoA (R00238, EC 2.3.1.9). Catalysed by acetyl-CoA C-acetyltransferase: thlA_2 (NCTC13459_00378).
- Acetyl-CoA => (S)-Malate. (S)-Malate + CoA <=> Acetyl-CoA + H2O + Glyoxylate (R00472, EC 2.3.3.9). Catalysed by malate synthase: aceB (NCTC13459_01177).
- Acetyl-CoA => Malonyl-CoA. ATP + Acetyl-CoA + HCO3- <=> ADP + Orthophosphate + Malonyl-CoA (R00742, EC 6.4.1.2). Catalysed by acetyl-CoA carboxylase, biotin carboxylase subunit: accC (NCTC13459_01481); acetyl-CoA carboxylase carboxyl transferase subunit alpha: accA (NCTC13459_01474); acetyl-CoA carboxylase carboxyl transferase subunit beta: accD (NCTC13459_01957); acetyl-CoA carboxylase biotin carboxyl carrier protein: accB (NCTC13459_01482).
- Oxaloacetate <=> Phosphoenolpyruvate. ATP + Oxaloacetate <=> ADP + Phosphoenolpyruvate + CO2 (R00341, EC 4.1.1.49). Catalysed by phosphoenolpyruvate carboxykinase (ATP): pckA (NCTC13459_01789).
- Phosphoenolpyruvate => Pyruvate. Nucleoside triphosphate + Pyruvate <=> NDP + Phosphoenolpyruvate (R02320, EC 2.7.1.40). Catalysed by pyruvate kinase: pyk.
- (S)-Malate <=> Fumarate. (S)-Malate <=> Fumarate + H2O (R01082, EC 4.2.1.2). Catalysed by fumarate hydratase, class II: fumC (NCTC13459_02222).
- (S)-Malate <=> Oxaloacetate. (S)-Malate + FAD <=> Oxaloacetate + FADH2 (R01257, EC 1.1.5.4). Catalysed by malate dehydrogenase (quinone): mqo (NCTC13459_01031).
- Ethanol <=> Acetaldehyde. Ethanol + NADP+ <=> Acetaldehyde + NADPH + H+ (R00746, EC 1.1.1.2). Catalysed by alcohol dehydrogenase (NADP+): adhC2 (NCTC13459_01524).
- Acetaldehyde <=> Acetate. Acetaldehyde + NAD+ + H2O <=> Acetate + NADH + H+ (R00710, EC 1.2.1.3). Catalysed by aldehyde dehydrogenase (NAD+): calB (NCTC13459_00161), aldA (NCTC13459_02815).
- (R)-S-Lactoylglutathione => (R)-Lactate. (R)-S-Lactoylglutathione + H2O <=> Glutathione + (R)-Lactate (R01736, EC 3.1.2.6). Catalysed by hydroxyacylglutathione hydrolase: baeB (NCTC13459_02260), NCTC13459_02615.

[Modules complete in this genome]
- CAM (Crassulacean acid metabolism), dark (M00168)
- Pyruvate oxidation, pyruvate => acetyl-CoA (M00307)
- CAM (Crassulacean acid metabolism), light (M00169)
